Glycerol degradation via glycerol kinase pathway in Pigmentiphaga humi

Class: Polyol metabolism. Proteins placed by automatic annotation (unreviewed entries).

Sub-pathway: sn-glycerol 3-phosphate from glycerol
Step 1 of 1: glycerol kinase (EC 2.7.1.30). Genes: glpK (PIGHUM_01540, A0A3P4B1F5)
  glycerol + ATP = sn-glycerol 3-phosphate + ADP + H(+) [RHEA:21644]
